A KEGG organism pathway
Organism: Thermofilum adornatum 1505 (Prokaryotes > Archaea > Thermoproteota > Thermofilum)
Genes are placed on KEGG's reference pathway by orthology. The organism may not use every step.

Genes:
TCARB_0685: dTDP-rhamnosyl transferase RfbF [K12990; EC 2.4.1.-]
TCARB_1175: ABC transporter, periplasmic substrate-binding protein YnjB [K02055]
TCARB_1177: hypothetical protein [K02053]
TCARB_1176: ABC transporter permease protein [K02054]
TCARB_1554: extracellular ligand-binding receptor [K01999]
TCARB_1046: extracellular ligand-binding receptor [K01999]
TCARB_1048: extracellular ligand-binding receptor [K01999]
TCARB_1899: inner-membrane translocator [K01997]
TCARB_1051: branched-chain amino acid ABC transporter permease [K01997]
TCARB_1045: inner-membrane translocator [K01997]
TCARB_1044: inner-membrane translocator [K01998]
TCARB_1900: inner-membrane translocator [K01998]
TCARB_1050: inner-membrane translocator [K01998]
TCARB_1897: ABC transporter [K01995]
TCARB_1043: ABC transporter related protein [K01995]
TCARB_1053: ABC transporter-like protein [K01995]
TCARB_1042: ABC transporter related protein [K01996]
TCARB_1052: putative branched-chain amino acid ABC transporter, ATP-binding protein [K01996]
TCARB_1898: ABC transporter [K01996]
TCARB_0079: hypothetical protein [K20276]
TCARB_0983: extracellular solute-binding protein [K02035]
TCARB_0599: extracellular solute-binding protein [K02035]
TCARB_1418: solute binding protein-like protein [K02035]
TCARB_1149: Mannoside ABC transport system, sugar-binding protein [K02035]
TCARB_0982: binding-protein-dependent transport systems inner membrane component [K02033]
TCARB_0600: binding-protein-dependent transport systems inner membrane component [K02033]
TCARB_1417: binding-protein-dependent transport systems inner membrane component [K02033]
TCARB_1148: Mannoside ABC transport system, permease protein 1 [K02033]
TCARB_0981: binding-protein-dependent transport systems inner membrane component [K02034]
TCARB_0601: binding-protein-dependent transport systems inner membrane component [K02034]
TCARB_1416: binding-protein-dependent transport systems inner membrane component [K02034]
TCARB_1147: binding-protein-dependent transport systems inner membrane component [K02034]
TCARB_0980: dipeptide transport ATP-binding protein dppD [K02031]
TCARB_0602: oligopeptide/dipeptide ABC transporter, ATPase subunit [K02031]
TCARB_1415: oligopeptide/dipeptide ABC transporter, ATPase subunit [K02031]
TCARB_1146: Mannoside ABC transport system, ATP-binding protein 1 [K02031]
TCARB_1489: preprotein translocase subunit SecY [K03076]
TCARB_1698: signal recognition particle-docking protein FtsY [K03110]
TCARB_1795: GTP-binding signal recognition particle [K03106; EC 3.6.5.4]

The pathway described above: Quorum sensing - Thermofilum adornatum 1505
KEGG pathway tcb02024
Class: Cellular Processes > Cellular community - prokaryotes
